Paraburkholderia_fungorum_MAG_05_testmultiplegenomes (TheMEMOLab/SalmonMicrobialGenomeAtlas_SMGA): Urea cycle
Organism: Paraburkholderia fungorum
7 reactions and 19 genes.

1. N-acetylglutamate synthase (ACGS), EC 2.3.1.1
   Acetyl-CoA + L-glutamate → N-acetyl-L-glutamate(2-) + Coenzyme A + proton  (cytosol)
   Genes: (Paraburkholderia_fungorum_MAG_05__testmultiplegenomes.RAST.CDS.3437 or Paraburkholderia_fungorum_MAG_05__testmultiplegenomes.RAST.CDS.2494) or (Paraburkholderia_fungorum_MAG_05__testmultiplegenomes.RAST.CDS.4396 or Paraburkholderia_fungorum_MAG_05__testmultiplegenomes.RAST.CDS.8939 or Paraburkholderia_fungorum_MAG_05__testmultiplegenomes.RAST.CDS.769 or Paraburkholderia_fungorum_MAG_05__testmultiplegenomes.RAST.CDS.4642 or Paraburkholderia_fungorum_MAG_05__testmultiplegenomes.RAST.CDS.3887 or Paraburkholderia_fungorum_MAG_05__testmultiplegenomes.RAST.CDS.6051 or Paraburkholderia_fungorum_MAG_05__testmultiplegenomes.RAST.CDS.4028 or Paraburkholderia_fungorum_MAG_05__testmultiplegenomes.RAST.CDS.3029) or Paraburkholderia_fungorum_MAG_05__testmultiplegenomes.RAST.CDS.4053

2. Acetylornithine deacetylase, reversible (ACODAr)
   N(2)-acetyl-L-ornithine + Water ⇌ Acetate + Ornithine  (cytosol)
   Genes: Paraburkholderia_fungorum_MAG_05__testmultiplegenomes.RAST.CDS.5164

3. ornithine carbamoyltransferase (OCBT), EC 2.1.3.3
   Carbamoyl phosphate + Ornithine ⇌ L-citrulline + proton + hydrogenphosphate  (cytosol)
   Genes: Paraburkholderia_fungorum_MAG_05__testmultiplegenomes.RAST.CDS.5069

4. Ornithine Decarboxylase (ORNDC), EC 4.1.1.17
   proton + Ornithine → Carbon dioxide + Putrescine  (cytosol)
   Genes: Paraburkholderia_fungorum_MAG_05__testmultiplegenomes.RAST.CDS.1293

5. Spermidine Synthase (SPMS), EC 2.5.1.16
   S-Adenosylmethioninamine + Putrescine → 5-Methylthioadenosine + proton + Spermidine  (cytosol)
   Genes: Paraburkholderia_fungorum_MAG_05__testmultiplegenomes.RAST.CDS.3137 or Paraburkholderia_fungorum_MAG_05__testmultiplegenomes.RAST.CDS.1920 or Paraburkholderia_fungorum_MAG_05__testmultiplegenomes.RAST.CDS.8448

6. N-acetyl-g-glutamyl-phosphate reductase (AGPR), EC 1.2.1.38
   2-acetamido-5-oxopentanoate + Nicotinamide adenine dinucleotide phosphate + hydrogenphosphate ⇌ N-acetyl-L-gamma-glutamyl phosphate(3-) + proton + Nicotinamide adenine dinucleotide phosphate - reduced  (cytosol)
   Genes: Paraburkholderia_fungorum_MAG_05__testmultiplegenomes.RAST.CDS.6874 or Paraburkholderia_fungorum_MAG_05__testmultiplegenomes.RAST.CDS.4674

7. L-Glutamate 5-Semialdehyde Dehydratase (Spontaneous) (G5SADs)
   L-Glutamate 5-semialdehyde → 1-Pyrroline-5-carboxylate + Water + proton  (cytosol)

Genes: Paraburkholderia_fungorum_MAG_05__testmultiplegenomes.RAST.CDS.3437, Paraburkholderia_fungorum_MAG_05__testmultiplegenomes.RAST.CDS.2494, Paraburkholderia_fungorum_MAG_05__testmultiplegenomes.RAST.CDS.4396, Paraburkholderia_fungorum_MAG_05__testmultiplegenomes.RAST.CDS.8939, Paraburkholderia_fungorum_MAG_05__testmultiplegenomes.RAST.CDS.769, Paraburkholderia_fungorum_MAG_05__testmultiplegenomes.RAST.CDS.4642, Paraburkholderia_fungorum_MAG_05__testmultiplegenomes.RAST.CDS.3887, Paraburkholderia_fungorum_MAG_05__testmultiplegenomes.RAST.CDS.6051, Paraburkholderia_fungorum_MAG_05__testmultiplegenomes.RAST.CDS.4028, Paraburkholderia_fungorum_MAG_05__testmultiplegenomes.RAST.CDS.3029, Paraburkholderia_fungorum_MAG_05__testmultiplegenomes.RAST.CDS.4053, Paraburkholderia_fungorum_MAG_05__testmultiplegenomes.RAST.CDS.5164, Paraburkholderia_fungorum_MAG_05__testmultiplegenomes.RAST.CDS.6874, Paraburkholderia_fungorum_MAG_05__testmultiplegenomes.RAST.CDS.4674, Paraburkholderia_fungorum_MAG_05__testmultiplegenomes.RAST.CDS.5069, Paraburkholderia_fungorum_MAG_05__testmultiplegenomes.RAST.CDS.1293, Paraburkholderia_fungorum_MAG_05__testmultiplegenomes.RAST.CDS.3137, Paraburkholderia_fungorum_MAG_05__testmultiplegenomes.RAST.CDS.1920, Paraburkholderia_fungorum_MAG_05__testmultiplegenomes.RAST.CDS.8448